Pathway: Alanine, aspartate and glutamate metabolism - Leptolinea sp. HRD-7
KEGG pathway lek00250
Organism: Leptolinea sp. HRD-7 (Prokaryotes > Bacteria > Chloroflexota > Leptolinea)
Derived from the reference map by orthology, which does not show that the pathway is active here.
Class: Metabolism > Amino acid metabolism

[Reactions]
* L-Glutamate <=> Ammonia + 2-Oxoglutarate. L-Glutamate + NAD+ + H2O <=> 2-Oxoglutarate + Ammonia + NADH + H+ (R00243, EC 1.4.1.3). Catalysed by glutamate dehydrogenase (NAD(P)+): hrd7_07040, gluD (hrd7_10830).
* L-Glutamate <=> Ammonia + 2-Oxoglutarate. L-Glutamate + NADP+ + H2O <=> 2-Oxoglutarate + Ammonia + NADPH + H+ (R00248, EC 1.4.1.13, 1.4.1.3, 1.4.1.4). Catalysed by glutamate dehydrogenase (NAD(P)+): hrd7_07040, gluD; glutamate dehydrogenase (NADP+): gdhA (hrd7_07020); glutamate synthase (NADPH) large chain: gltB (hrd7_07070); glutamate synthase (NADPH) small chain: gltD (hrd7_07060), hrd7_19660.
* L-Glutamine + 2-Oxoglutarate => L-Glutamate. 2 L-Glutamate + NADP+ <=> L-Glutamine + 2-Oxoglutarate + NADPH + H+ (R00114, EC 1.4.1.13). Catalysed by glutamate synthase (NADPH) large chain: gltB; glutamate synthase (NADPH) small chain: gltD, hrd7_19660.
* L-Glutamate => L-Glutamine. ATP + L-Glutamate + Ammonia <=> ADP + Orthophosphate + L-Glutamine (R00253, EC 6.3.1.2). Catalysed by glutamine synthetase: hrd7_24000, hrd7_24010, hrd7_31220.
* L-Glutamine => Ammonia + L-Glutamate. L-Glutamine + H2O <=> L-Glutamate + Ammonia (R00256, EC 3.5.1.2, 6.3.5.5). Catalysed by carbamoyl-phosphate synthase large subunit: hrd7_12830; carbamoyl-phosphate synthase small subunit: carA (hrd7_12820); phosphoribosylformylglycinamidine synthase subunit PurQ / glutaminase: purQ (hrd7_18650).
* L-Glutamine => Carbamoyl phosphate. 2 ATP + L-Glutamine + HCO3- + H2O <=> 2 ADP + Orthophosphate + L-Glutamate + Carbamoyl phosphate (R00575, EC 6.3.5.5). Catalysed by carbamoyl-phosphate synthase large subunit: hrd7_12830; carbamoyl-phosphate synthase small subunit: carA.
* L-Glutamine => D-Glucosamine 6-phosphate. L-Glutamine + D-Fructose 6-phosphate <=> L-Glutamate + D-Glucosamine 6-phosphate (R00768, EC 2.6.1.16). Catalysed by glutamine---fructose-6-phosphate transaminase (isomerizing): glmS (hrd7_27430), hrd7_05250.
* L-Glutamine => 5-Phosphoribosylamine. 5-Phosphoribosylamine + Diphosphate + L-Glutamate <=> L-Glutamine + 5-Phospho-alpha-D-ribose 1-diphosphate + H2O (R01072, EC 2.4.2.14). Catalysed by amidophosphoribosyltransferase: purF (hrd7_18680).
* (S)-1-Pyrroline-5-carboxylate <=> L-Glutamate. (S)-1-Pyrroline-5-carboxylate + NAD+ + 2 H2O <=> L-Glutamate + NADH + H+ (R00707, EC 1.2.1.88). Catalysed by 1-pyrroline-5-carboxylate dehydrogenase: rocA (hrd7_00280).
* (S)-1-Pyrroline-5-carboxylate <=> L-Glutamate. (S)-1-Pyrroline-5-carboxylate + NADP+ + 2 H2O <=> L-Glutamate + NADPH + H+ (R00708, EC 1.2.1.88). Catalysed by 1-pyrroline-5-carboxylate dehydrogenase: rocA.
* L-Aspartate => Oxaloacetate. L-Aspartate + H2O + Oxygen <=> Oxaloacetate + Ammonia + Hydrogen peroxide (R00357, EC 1.4.3.16). Catalysed by L-aspartate oxidase: nadB (hrd7_19790).
* L-Aspartate <=> L-Asparagine. ATP + L-Aspartate + L-Glutamine + H2O <=> AMP + Diphosphate + L-Asparagine + L-Glutamate (R00578, EC 6.3.5.4). Catalysed by asparagine synthase (glutamine-hydrolysing): hrd7_00900.
* L-Aspartate => N6-(1,2-Dicarboxyethyl)-AMP. GTP + IMP + L-Aspartate <=> GDP + Orthophosphate + N6-(1,2-Dicarboxyethyl)-AMP (R01135, EC 6.3.4.4). Catalysed by adenylosuccinate synthase: purA (hrd7_22050).
* L-Aspartate => N-Carbamoyl-L-aspartate. Carbamoyl phosphate + L-Aspartate <=> Orthophosphate + N-Carbamoyl-L-aspartate (R01397, EC 2.1.3.2). Catalysed by aspartate carbamoyltransferase catalytic subunit: hrd7_25880, hrd7_15330.
* L-Aspartate => N-(L-Arginino)succinate. ATP + L-Citrulline + L-Aspartate <=> AMP + Diphosphate + N-(L-Arginino)succinate (R01954, EC 6.3.4.5). Catalysed by argininosuccinate synthase: hrd7_06640.
* N-(L-Arginino)succinate => Fumarate. N-(L-Arginino)succinate <=> Fumarate + L-Arginine (R01086, EC 4.3.2.1). Catalysed by argininosuccinate lyase: argH (hrd7_06650).
